DTTP biosynthesis in Mumia zhuanghuii

Class: Pyrimidine metabolism. Proteins placed by automatic annotation (unreviewed entries).

Member: thymidylate synthase (EC 2.1.1.45). Genes: thyA (FHE65_26135, A0A5C4MA92), thyA (FE697_016800, A0A5Q6RRF4)
  dUMP + (6R)-5,10-methylene-5,6,7,8-tetrahydrofolate = 7,8-dihydrofolate + dTMP [RHEA:12104]
